D-glucarate degradation in Phytomonospora endophytica

Class: Carbohydrate acid metabolism. Proteins placed by automatic annotation (unreviewed entries).

Sub-pathway: 2,5-dioxopentanoate from D-glucarate
Step 2 of 2: 5-dehydro-4-deoxyglucarate dehydratase (EC 4.2.1.41). Genes: HNR73_002012 (A0A841FKS5)
  5-dehydro-4-deoxy-D-glucarate + H(+) = 2,5-dioxopentanoate + CO2 + H2O [RHEA:24608]
